Phospholipid biosynthesis in Coriobacterium glomerans PW2

Genome GCF_000195315.1 (Actinomycetota); 4 of 8 orthologous groups present.

- PlsC, 1-acyl-sn-glycerol-3-phosphate acyltransferase (COG0204; EC 2.3.1.51): CORGL_RS04630 (WP_013708761.1, 241 aa)
  a 1-acyl-sn-glycero-3-phosphate + an acyl-CoA = a 1,2-diacyl-sn-glycero-3-phosphate + CoA
- CdsA, CDP-diglyceride synthetase (COG0575; EC 2.7.7.41): CORGL_RS04525 (WP_013708745.1, 268 aa)
  a 1,2-diacyl-sn-glycero-3-phosphate + CTP + H(+) = a CDP-1,2-diacyl-sn-glycerol + diphosphate
- PgsA, Phosphatidylglycerophosphate synthase (COG0558; EC 2.7.8.5): CORGL_RS04905 (WP_013708810.1, 252 aa), CORGL_RS05025 (WP_013708834.1, 212 aa)
  a CDP-1,2-diacyl-sn-glycerol + sn-glycerol 3-phosphate = a 1,2-diacyl-sn-glycero-3-phospho-(1'-sn-glycero-3'-phosphate) + CMP + H(+)
- PgpB, Membrane-associated phospholipid phosphatase (COG0671; EC 3.1.3.27): CORGL_RS03580 (WP_245526944.1, 237 aa)
  a 1,2-diacyl-sn-glycero-3-phospho-(1'-sn-glycero-3'-phosphate) + H2O = a 1,2-diacyl-sn-glycero-3-phospho-(1'-sn-glycerol) + phosphate
Not found in this genome: PlsB (COG2937), Cls (COG1502), Psd (COG0688), PgpA (COG1267)
